Organism: Oryza brachyantha
Source: MapMan bin assignment (PLAZA 5.0)

Genes assigned to this bin (3):
- LOC102700641 (uncharacterized protein YciO)
- LOC102708503 (yrdC domain-containing protein, mitochondrial-like)
- OB01G52720

MapMan bin: RNA processing > RNA modification > N6-threonylcarbamoylation > threonylcarbamoyl-AMP synthase (SUA5)
Identifier: 16.5.2.1
Parent bin: RNA processing > RNA modification > N6-threonylcarbamoylation
